# Mitophagy - animal - Penaeus japonicus (kuruma prawn)
KEGG pathway pja04137
Organism: Penaeus japonicus (kuruma prawn) (Eukaryotes > Animals > other Arthropods > Crustaceans)
Derived from the reference map by orthology, which does not show that the pathway is active here.
Class: Cellular Processes > Transport and catabolism

Mitochondria act as the energy powerhouse of the cell, and are essential for eukaryotic cells to grow and function normally. However, deleterious byproducts of oxidative phosphorylation process called reactive oxidative species (ROS) lead to mitochondrial dysfunction. If the damage is too excessive to be repaired, such mitochondria are selectively recognized and targeted for degradation by a specific mode of autophagy, termed mitophagy. The loss of the mitochondrial membrane potential can induce mitophagy, involving the kinase PINK1 and the E3 ligase Parkin. PINK1 serves as the sensor for the mitochondrial depolarization and recruits Parkin, followed by ubiquitin-dependent recruitment of mitophagy receptors. There are also several PINK1/Parkin-independent mitophagy pathways, in which a group of LIR-containing receptors are required in response to different stimuli. Mitophagy contributes to the maintenance of a healthy mitochondrial network and the prevention of programmed cell death.

Interactions and regulation (reference wiring, genes placed by orthology)
* LOC122247712 activates the complex of RpL40 + Marf group (Marf, Miro, zda, Tom70) by ubiquitination.
* Smurf activates the complex of RpL40 + Marf group by ubiquitination.
* 122243539 [AMBRA1] activates HUWE1.
* HUWE1 activates the complex of RpL40 + Marf group by ubiquitination.
* The complex of Tom40 + Tom70 + Tom20 activates ari-1 and Atg6.
* The complex of Tom40 + Tom70 + Tom20 activates park by phosphorylation.
* ari-1 activates the complex of RpL40 + Marf group by ubiquitination.
* park activates the complex of RpL40 + Marf group by ubiquitination.
* park inhibits Marf.
* Marf binds Opa1.
* 122257291 [MUL1] activates the complex of RpL40 + Marf group by ubiquitination.
* Usp8/122253950 [USP8] activates park.
* 122248608 [BCL2L1] inhibits LOC122258644.
* LOC122258644 inhibits 122253443 [FUNDC1] by dephosphorylation.
* 122253443 [FUNDC1] binds 122245752 [MAP1LC]/122254227 [MAP1LC].
* Usp30 inhibits Marf group.
* Marf group binds 122267335 [TAX1BP1] and 122248098 [SQSTM1].
* 122248098 [SQSTM1] binds 122245752 [MAP1LC]/122254227 [MAP1LC].
* 122267335 [TAX1BP1] binds 122245752 [MAP1LC]/122254227 [MAP1LC].
* CkIIalpha/CkIIbeta inhibits 122253443 [FUNDC1] by phosphorylation.
* 122257939 [SRC] inhibits 122253443 [FUNDC1] by phosphorylation.
* LOC122264951 activates eIF2alpha by phosphorylation.
* Ras85D group (Ras85D, Ras64B, 122260699 [MRAS], LOC122267449) indirectly activates 122250593 [HIF1A].
* bsk activates 122255148 [JUN] by phosphorylation.
* zda binds 122245752 [MAP1LC]/122254227 [MAP1LC].
* 122257291 [MUL1] binds 122245752 [MAP1LC]/122254227 [MAP1LC].
* 122261929 [SAM50] binds 122245752 [MAP1LC]/122254227 [MAP1LC].
* Phb2 binds 122245752 [MAP1LC]/122254227 [MAP1LC].
* 122256934 [NLRX1] binds 122245752 [MAP1LC]/122254227 [MAP1LC].
* Rabex-5 activates Rab5.
* The complex of Mon1 + Ccz1 activates Rab7.
* park indirectly activates LOC122247563.
* Fis1 activates Tbc1d15-17.
* Tbc1d15-17 activates Rab7.

Genes
* RpL40 (122254834): ubiquitin-large subunit ribosomal protein L40e [K02927]
* CkIIalpha (122267663): casein kinase II subunit alpha [K03097; EC 2.7.11.1]
* CkIIbeta (122248017): casein kinase II subunit beta isoform X1 [K03115]
* eIF2alpha (122252319): translation initiation factor 2 subunit 1 [K03237]
* bsk (122242109): mitogen-activated protein kinase 8/9/10 (c-Jun N-terminal kinase) [K04440; EC 2.7.11.24]
* 122255148: transcription factor AP-1 [K04448]
* park (122253922): parkin [K04556; EC 2.3.2.31]
* 122248608: bcl-2-related ovarian killer protein-like [K04570]
* Smurf (122264719): E3 ubiquitin ligase SMURF1/2 [K04678; EC 2.3.2.26]
* 122257939: tyrosine-protein kinase Src [K05704; EC 2.7.10.2]
* Marf (122267698): mitofusin 2 [K06030; EC 3.6.5.-]
* 122261929: outer membrane protein insertion porin family [K07277]
* Ras85D (122243034): GTPase KRas [K07827]
* LOC122267449 (122267449): Ras-related protein R-Ras [K07829]
* Ras64B (122258595): Ras-related protein R-Ras2 [K07830]
* 122260699: Ras-related protein M-Ras [K07831]
* Miro (122248062): mitochondrial Rho GTPase 1 [K07870; EC 3.6.5.-]
* Rab5 (122246518): Ras-related protein Rab-5B [K07888]
* Rab7 (122249195): Ras-related protein Rab-7A [K07897; EC 3.6.5.2]
* 122250593: hypoxia-inducible factor 1 alpha [K08268]
* Atg6 (122267176): beclin [K08334]
* LOC122264951 (122264951): eukaryotic translation initiation factor 2-alpha kinase 3 [K08860; EC 2.7.11.1]
* foxo (122246666): forkhead box protein O3 [K09408]
* LOC122247563 (122247563): microphthalmia-associated transcription factor [K09455]
* zda (122260093): FK506-binding protein 8 [K09574; EC 5.2.1.8]
* 122245752: microtubule-associated proteins 1A/1B light chain 3A-like [K10435]
* 122254227: microtubule-associated proteins 1A/1B light chain 3C-like [K10435]
* HUWE1 (122247555): E3 ubiquitin-protein ligase HUWE1 [K10592; EC 2.3.2.26]
* LOC122247712 (122247712): E3 ubiquitin-protein ligase AMFR [K10636; EC 2.3.2.36]
* Tom40 (122247800): mitochondrial import receptor subunit TOM40 [K11518]
* 122253950: uncharacterized protein LOC122253950 [K11839; EC 3.4.19.12]
* Usp8 (122256896): ubiquitin carboxyl-terminal hydrolase 8-like [K11839; EC 3.4.19.12]
* Usp30 (122251696): ubiquitin carboxyl-terminal hydrolase 30 [K11851; EC 3.4.19.12]
* ari-1 (122252550): ariadne-1 [K11968; EC 2.3.2.31]
* 122256934: NLR family member X1 [K12653]
* TER94 (122252987): transitional endoplasmic reticulum ATPase [K13525]
* 122248098: sequestosome-1-like [K14381]
* LOC122258644 (122258644): serine/threonine-protein phosphatase PGAM5 [K15637; EC 3.1.3.16]
* 122257291: E3 ubiquitin-protein ligase MUL1 [K15688; EC 2.3.2.27]
* Opa1 (122264322): optic atrophy protein 1 [K17079; EC 3.6.5.5]
* Phb2 (122246888): prohibitin 2 [K17081]
* Tom70 (122264261): mitochondrial import receptor subunit TOM70 [K17768]
* Tom20 (122264471): mitochondrial import receptor subunit TOM20 [K17770]
* Atg9 (122254513): autophagy-related protein 9 [K17907]
* Fis1 (122253539): mitochondrial fission 1 protein [K17969]
* 122243539: activating molecule in BECN1-regulated autophagy protein 1 [K17985]
* 122253443: FUN14 domain-containing protein 1 [K17986]
* Rabex-5 (122249405): Rab5 GDP/GTP exchange factor [K20131]
* Tbc1d15-17 (122246526): TBC1 domain family member 15 [K20168]
* Mon1 (122244476): vacuolar fusion protein MON1 [K20195]
* 122267335: Tax1-binding protein 1 [K21347]
* Ccz1 (122244142): vacuolar fusion protein CCZ1, animal type [K27045]
